D-ribose degradation in Francisella tularensis subsp. novicida U112

Class: Carbohydrate metabolism. Proteins placed by automatic annotation (unreviewed entries).

Sub-pathway: D-ribose 5-phosphate from beta-D-ribopyranose
Step 2 of 2: ribokinase (EC 2.7.1.15). Genes: rbsK (FTN_1767, A0Q8Q2)
  D-ribose + ATP = D-ribose 5-phosphate + ADP + H(+) [RHEA:13697]
